Organism: Acetobacteroides hydrogenigenes. Proteins placed by automatic annotation (unreviewed entries).

Sub-pathway: AMP from ADP
Step 1 of 1: adenylate kinase (EC 2.7.4.3). Genes: adk (CLV25_10357, A0A4R2ESW1), adk (CLV25_101479, A0A4R2EX28), adk (CLV25_11769, A0A4V2RN99)
  AMP + ATP = 2 ADP [RHEA:12973]

Pathway: AMP biosynthesis via salvage pathway (purine metabolism) in Acetobacteroides hydrogenigenes.
